DUMP biosynthesis in Demequina lutea

Class: Pyrimidine metabolism. Proteins placed by automatic annotation (unreviewed entries).

Sub-pathway: dUMP from dCTP
Step 1 of 1: dCTP deaminase (dUMP-forming) (EC 3.5.4.30). Genes: dcd (BKA03_002557, A0A7Y9ZD76)
  dCTP + 2 H2O = dUMP + NH4(+) + diphosphate [RHEA:19205]

Sub-pathway: dUMP from dCTP (dUTP route)
Step 2 of 2: dUTP diphosphatase (EC 3.6.1.23). Genes: dut (BKA03_001385, A0A7Z0CHA0)
  dUTP + H2O = dUMP + diphosphate + H(+) [RHEA:10248]
